p53 signaling pathway - Harpia harpyja (harpy eagle)
KEGG pathway hhar04115
Organism: Harpia harpyja (harpy eagle) (Eukaryotes > Animals > Birds > Accipitriformes)
Genes are placed on KEGG's reference pathway by orthology. The organism may not use every step.
Only part of this genome's gene assignments is listed here.
Class: Cellular Processes > Cell growth and death

Interactions and regulation (reference wiring, genes placed by orthology)
  Key: -> activation, -| inhibition, => induced expression, =| repressed expression, --- binding, -+- dissociation, ..> indirect effect, -/- lost interaction, ... state change.
  CDKN1A/128143270 [CDKN1A] -| the complex of CDK6 + CCND1/CCND2/CCND3; the complex of CDK2 + CCNE2/CCNE1
  SFN -| the complex of CDK1 + CCNB1 group (CCNB1, CCNB2, 128136680 [CCNB1], 128137050 [CCNB1], 128137051 [CCNB1], 128137054 [CCNB1])
  ATM -> CHEK2 (phosphorylation)
  ATR -> CHEK1 (phosphorylation)
  GADD45G/GADD45A/GADD45B -| the complex of CDK1 + CCNB1 group
  128149960 [TNFRSF10A_B] ..> 128144318 [CASP8]/128144319 [CASP8]
  128144318 [CASP8]/128144319 [CASP8] -> CASP3
  SIVA1 -| BCL2L1; BCL2
  BCL2 -| 128138201 [BAX]
  BCL2L1 -| 128138201 [BAX]
  SIAH1 ..> 128147288 [CYC]
  128147288 [CYC] -> CASP9
  CASP9 -> CASP3
  BID ..> 128147288 [CYC]
  APAF1 -> CASP9
  MDM4 -> MDM2
  IGFBP3 -| IGF1

Genes
  PTEN (128146844): phosphatidylinositol-3,4,5-trisphosphate 3-phosphatase and dual-specificity protein phosphatase PTEN [K01110; EC 3.1.3.16, 3.1.3.48, 3.1.3.67]
  APAF1 (128135370): apoptotic protease-activating factor [K02084]
  CDK1 (128147461): cyclin-dependent kinase 1 [K02087; EC 2.7.11.22, 2.7.11.23]
  CDK6 (128148384): cyclin-dependent kinase 6 [K02091; EC 2.7.11.22]
  128138201: apoptosis regulator BAX [K02159]
  BCL2 (128138909): apoptosis regulator Bcl-2 [K02161]
  CASP3 (128138648): (RefSeq) caspase-3 [K02187; EC 3.4.22.56]
  CDK2 (128152124): cyclin-dependent kinase 2 [K02206; EC 2.7.11.22]
  CHEK1 (128141511): (RefSeq) serine\/threonine-protein kinase Chk1 [K02216; EC 2.7.11.1]
  FAS (128147400): tumor necrosis factor receptor superfamily member 6 [K04390]
  128144318: caspase-8-like isoform X1 [K04398; EC 3.4.22.61]
  128144319: caspase-8-like isoform X1 [K04398; EC 3.4.22.61]
  CASP9 (128143671): (RefSeq) caspase-9 [K04399; EC 3.4.22.62]
  GADD45G (128137729): growth arrest and DNA-damage-inducible protein [K04402]
  GADD45A (128147975): growth arrest and DNA-damage-inducible protein [K04402]
  GADD45B (128148405): growth arrest and DNA-damage-inducible protein [K04402]
  CCND1 (128153073): G1/S-specific cyclin-D1 [K04503]
  SIAH1 (128146256): E3 ubiquitin-protein ligase SIAH1 [K04506; EC 2.3.2.27]
  BCL2L1 (128140143): Bcl-2-like 1 (apoptosis regulator Bcl-X) [K04570]
  ADGRB1 (128142089): (RefSeq) adhesion G protein-coupled receptor B1 isoform X1 [K04596]
  128149960: tumor necrosis factor receptor superfamily member 10A/B [K04722]
  BID (128143273): BH3 interacting domain death agonist [K04726]
  ATM (128153250): (RefSeq) serine-protein kinase ATM isoform X1 [K04728; EC 2.7.11.1]
  IGF1 (128143327): insulin-like growth factor 1 [K05459]
  128136680: G2/mitotic-specific cyclin-B1-like [K05868]
  CCNB1 (128136693): G2/mitotic-specific cyclin-B1 [K05868]
  128137050: G2/mitotic-specific cyclin-B1-like [K05868]
  128137051: G2/mitotic-specific cyclin-B1-like [K05868]
  128137054: G2/mitotic-specific cyclin-B1-like [K05868]
  CD82 (128139484): CD82 antigen [K06509]
  128143270: cyclin-dependent kinase inhibitor 1A [K06625]
  CDKN1A (128154636): cyclin-dependent kinase inhibitor 1A [K06625]
  CCNE2 (128141941): G1/S-specific cyclin-E1 [K06626]
  CCNE1 (128146246): G1/S-specific cyclin-E1 [K06626]
  ATR (128148761): (RefSeq) serine\/threonine-protein kinase ATR isoform X1 [K06640; EC 2.7.11.1]
  CHEK2 (128146634): (RefSeq) serine\/threonine-protein kinase Chk2 isoform X1 [K06641; EC 2.7.11.1]
  MDM2 (128135337): E3 ubiquitin-protein ligase Mdm2 [K06643; EC 2.3.2.27]
  SFN (128152684): stratifin [K06644]
  TSC2 (128134877): tuberous sclerosis 2 [K07207]
  128147288: cytochrome c [K08738]
  MDM4 (128154188): protein Mdm4 [K10127]
  RPRM (128144264): reprimo, TP53-dependent G2 arrest mediator candidate [K10128]
  GTSE1 (128143401): G-2 and S-phase expressed protein 1 [K10129]
  PIDD1 (128152968): leucine-rich repeats and death domain-containing protein [K10130]
  PMAIP1 (128136321): phorbol-12-myristate-13-acetate-induced protein 1 [K10131]
  TP53I3 (128151869): NADPH:quinone reductase [K10133; EC 1.6.5.5]
  EI24 (128141517): etoposide-induced 2.4 mRNA [K10134]
  SHISA5 (128137825): protein shisa-5 [K10135]
  128140542: p53 apoptosis effector related to PMP-22-like [K10136]
  128140543: p53 apoptosis effector related to PMP-22-like [K10136]
  ZMAT3 (128149678): zinc finger, matrin type 3 [K10137]
  IGFBP3 (128144901): insulin-like growth factor-binding protein 3 [K10138]
  SERPINB5 (128138894): (RefSeq) serpin B5 [K10139]
  DDB2 (128139510): (RefSeq) DNA damage-binding protein 2 isoform X1 [K10140]
  SESN1 (128139241): sestrin 1/3 [K10141]
  SESN3 (128153348): sestrin 1/3 [K10141]
  128153895: sestrin 1/3 [K10141]
  STEAP3 (128144607): metalloreductase STEAP3 [K10142; EC 1.16.1.-]
  COP1 (128147686): E3 ubiquitin-protein ligase RFWD2 [K10143; EC 2.3.2.27]
  RCHY1 (128153583): RING finger and CHY zinc finger domain-containing protein 1 [K10144; EC 2.3.2.27]
  CCNG1 (128134478): cyclin G1 [K10145]
  CCNG2 (128153418): cyclin G2 [K10146]
  PPM1D (128149005): protein phosphatase 1D [K10147; EC 3.1.3.16]
  TP73 (128144105): tumor protein p73 [K10148]
  CCND2 (128143322): G1/S-specific cyclin-D2 [K10151]
  CCND3 (128154281): G1/S-specific cyclin-D3 [K10152]
  RRM2B (128142025): (RefSeq) ribonucleoside-diphosphate reductase subunit M2 B isoform X1 [K10808; EC 1.17.4.1]
  RRM2 (128152164): (RefSeq) ribonucleoside-diphosphate reductase subunit M2 [K10808; EC 1.17.4.1]
  THBS1 (128139690): thrombospondin 1 [K16857]
  GORAB (128147680): RAB6-interacting Golgin [K19748]
  SESN2 (128152863): sestrin 2 [K20394]
  CCNB2 (128151375): G2/mitotic-specific cyclin-B2 [K21770]
  SIVA1 (128140025): apoptosis regulatory protein Siva [K22744]
  AIFM2 (128146925): apoptosis-inducing factor 2 [K22745]
  PPP1R13L (128138054): RelA-associated inhibitor [K27356]
